# Glutathione metabolism - Achromobacter sp. B7
KEGG pathway achb00480
Organism: Achromobacter sp. B7 (Prokaryotes > Bacteria > Betaproteobacteria > Achromobacter)
Derived from the reference map by orthology, which does not show that the pathway is active here.
Class: Metabolism > Metabolism of other amino acids

Glutathione biosynthesis, glutamate => glutathione (module M00118, complete in this genome):
Step 1: L-Glutamate => gamma-L-Glutamyl-L-cysteine. ATP + L-Glutamate + L-Cysteine <=> ADP + Orthophosphate + gamma-L-Glutamyl-L-cysteine (R00894, EC 6.3.2.2). Catalysed by glutamate---cysteine ligase: DVB37_02010; glutamate---cysteine ligase / carboxylate-amine ligase: DVB37_26215.
Step 2: gamma-L-Glutamyl-L-cysteine => Glutathione. ATP + gamma-L-Glutamyl-L-cysteine + Glycine <=> ADP + Orthophosphate + Glutathione (R00497, EC 6.3.2.3). Catalysed by glutathione synthase: DVB37_09025.

Further reactions:
5-Oxoproline => L-Glutamate. ATP + 5-Oxoproline + 2 H2O <=> ADP + Orthophosphate + L-Glutamate (R00251, EC 3.5.2.9). Catalysed by 5-oxoprolinase (ATP-hydrolysing): DVB37_12725; 5-oxoprolinase (ATP-hydrolysing) subunit A: DVB37_13660.
NADPH + Glutathione disulfide => NADP+ + Glutathione. 2 Glutathione + NADP+ <=> Glutathione disulfide + NADPH + H+ (R00115, EC 1.8.1.7). Catalysed by glutathione reductase (NADPH): DVB37_09485.
Glutathione => Glutathione disulfide. Hydrogen peroxide + 2 Glutathione <=> Glutathione disulfide + 2 H2O (R00274, EC 1.11.1.9). Catalysed by glutathione peroxidase: DVB37_10990.
Glutathione => Cys-Gly + L-Glutamate. Glutathione + H2O <=> Cys-Gly + L-Glutamate (R00494, EC 3.4.19.13). Catalysed by gamma-glutamyltranspeptidase / glutathione hydrolase: DVB37_03220, ggt (DVB37_04095), DVB37_05540, ggt (DVB37_10090), ggt (DVB37_19005), DVB37_21500.
Cys-Gly => Glycine + L-Cysteine. Cys-Gly + H2O <=> L-Cysteine + Glycine (R00899, EC 3.4.11.1, 3.4.11.2). Catalysed by leucyl aminopeptidase: DVB37_06095; aminopeptidase N: DVB37_07620.
Glutathione + L-Amino acid => (5-L-Glutamyl)-L-amino acid + Cys-Gly. Glutathione + L-Amino acid <=> Cys-Gly + (5-L-Glutamyl)-L-amino acid (R01262, EC 2.3.2.2). Catalysed by gamma-glutamyltranspeptidase / glutathione hydrolase: DVB37_03220, ggt, DVB37_05540, DVB37_21500.
RX + Glutathione => R-S-Glutathione. RX + Glutathione <=> Halide + R-S-Glutathione (R03522, EC 2.5.1.18). Catalysed by glutathione S-transferase: DVB37_09435, gstA (DVB37_11830), DVB37_13025, DVB37_15380, DVB37_20265, DVB37_20885, DVB37_21575, DVB37_21595, DVB37_23370, DVB37_24875, DVB37_27505.
R-S-Glutathione => R-S-Cysteinylglycine + L-Glutamate. R-S-Glutathione + H2O <=> R-S-Cysteinylglycine + L-Glutamate (R03916, EC 2.3.2.2). Catalysed by gamma-glutamyltranspeptidase / glutathione hydrolase: DVB37_03220, ggt, DVB37_05540, DVB37_21500.
R-S-Cysteinylglycine => S-Substituted L-cysteine + Glycine. R-S-Cysteinylglycine + H2O <=> S-Substituted L-cysteine + Glycine (R04951, EC 3.4.11.1, 3.4.11.2). Catalysed by leucyl aminopeptidase: DVB37_06095; aminopeptidase N: DVB37_07620.
Glutathione <=> Cys-Gly + 5-Oxoproline (R11861, EC 4.3.2.7). Catalysed by glutathione-specific gamma-glutamylcyclotransferase: DVB37_03480, DVB37_04145.
Glutathione => Glutathione disulfide. 2 Glutathione + ROOH <=> Glutathione disulfide + H2O + ROH (R12578, EC 1.11.1.27). Catalysed by glutathione-dependent peroxiredoxin: DVB37_12580; glutaredoxin/glutathione-dependent peroxiredoxin: DVB37_21845.
NADP+ => NADPH. Isocitrate + NADP+ <=> 2-Oxoglutarate + CO2 + NADPH + H+ (R00267, EC 1.1.1.42). Catalysed by isocitrate dehydrogenase: DVB37_04915, DVB37_14160.
Putrescine => Spermidine. S-Adenosylmethioninamine + Putrescine <=> 5'-Methylthioadenosine + Spermidine (R01920, EC 2.5.1.16). Catalysed by spermidine synthase: DVB37_01230, DVB37_13400, DVB37_17720.
Cadaverine => Aminopropylcadaverine. S-Adenosylmethioninamine + Cadaverine <=> 5'-Methylthioadenosine + Aminopropylcadaverine (R08359, EC 2.5.1.16). Catalysed by spermidine synthase: DVB37_01230, DVB37_13400, DVB37_17720.

Modules complete in this genome:
Glutathione biosynthesis, glutamate => glutathione (M00118)
